Pyruvate Decarboxylation to Acetyl-CoA (SMP0310319, PW315976)

Organism: Subdoligranulum variabile DSM 15176
Category: Metabolite Pathway / Metabolic
Propagated by homology from SMP0002095

Summary:
The multi-enzyme complex catalyze three reactions that constitute a cycle, which is an essential source of acetyl-CoA. Pyruvate dehydrogenase E1 and dihydrolipoyllysine-residue acetyltransferase catalyzes pyruvic acid to acetyl-CoA and CO2. Acetyl-CoA is required for the TCA cycle. Lipoamide dehydrogenase reduces NAD+ to NADH.

Reactions among these elements:
1. Pyruvic acid + a [pyruvate dehydrogenase E2 protein] N6-lipoyl-L-lysine + Hydrogen Ion => a [pyruvate dehydrogenase E2 protein] N6-S-acetyldihydrolipoyl-L-lysine + Carbon dioxide; catalysed by pyruvate dehydrogenase
2. NAD + Coenzyme A + Pyruvic acid => Acetyl-CoA + Carbon dioxide + NADH

Proteins:
Decarboxylase ; Oxidoreductase; Pyruvate dehydrogenase

Genes in the diagram:
SUBVAR_04019, gcdC, SUBVAR_04094

Compounds and other labels in the diagram:
a [pyruvate dehydrogenase E2 protein] N6-dihydrolipoyl-L-lysine; a [pyruvate dehydrogenase E2 protein] N6-lipoyl-L-lysine; a [pyruvate dehydrogenase E2 protein] N6-S-acetyldihydrolipoyl-L-lysine; Acetyl-CoA; Carbon dioxide; Coenzyme A; diphosphate; Disulfide ; Glutaconyl-CoA; Hydrogen Ion; NAD; NADH; Protein; Pyridine; Pyruvic acid; Thiamine